Organism: Brachypodius melanocephalos. Proteins placed by automatic annotation (unreviewed entries).

Other members. Genes: Plpp4 (BRAATR_R03148, A0A7K7LXP0), Lpcat1 (BRAATR_R07954, A0A7K7M959), Plpp5 (BRAATR_R05241, A0A7K7MHD3)

Pathway: phospholipid metabolism (lipid metabolism) in Brachypodius melanocephalos.
